UDP-N-acetyl-alpha-D-glucosamine biosynthesis in Cryptococcus wingfieldii CBS 7118

Class: Nucleotide-sugar biosynthesis. Proteins placed by automatic annotation (unreviewed entries).

Sub-pathway: N-acetyl-alpha-D-glucosamine 1-phosphate from alpha-D-glucosamine 6-phosphate (route I)
Step 1 of 2: glucosamine-phosphate N-acetyltransferase (EC 2.3.1.4). Genes: L198_05994 (A0A1E3IS90)
  D-glucosamine 6-phosphate + acetyl-CoA = N-acetyl-D-glucosamine 6-phosphate + CoA + H(+) [RHEA:10292]
Step 2 of 2: phosphoacetylglucosamine mutase (EC 5.4.2.3). Genes: L198_02977 (A0A1E3JIJ7)
  N-acetyl-alpha-D-glucosamine 1-phosphate = N-acetyl-D-glucosamine 6-phosphate [RHEA:23804]

Sub-pathway: alpha-D-glucosamine 6-phosphate from D-fructose 6-phosphate
Step 1 of 1: glutamine--fructose-6-phosphate transaminase (isomerizing) (EC 2.6.1.16). Genes: L198_01958 (A0A1E3JWY7)
  D-fructose 6-phosphate + L-glutamine = D-glucosamine 6-phosphate + L-glutamate [RHEA:13237]

Not placed at a step:
Other members. Genes: L198_00172 (A0A1E3K891)
